Type IVB secretion/DNA transfer system in Cytophaga hutchinsonii ATCC 33406

Genome GCF_000014145.1 (Bacteroidota); 1 of 7 orthologous groups present.

- DotG, Type IVB secretion/DNA transfer system protein DotG/IcmE, contains pentapeptide repeats (COG1357): CHU_RS08220 (WP_011585070.1, 186 aa), CHU_RS12440 (WP_011585919.1, 197 aa)
Not found in this genome: DotC (COG6034), DotD (COG6035), DotE (COG6036), DotF (COG6037), DotH (COG6038), DotN (COG6039)
